# DNA damage response > base excision repair (BER) > apurinic/apyrimidinic (AP) endonuclease activities > AP-endonuclease (ARP)

Organism: Actinidia chinensis
Source: MapMan bin assignment (PLAZA 5.0)

Genes assigned to this bin (1):
- Actinidia09295

Identifier: 14.5.10.3
Parent bin: DNA damage response > base excision repair (BER) > apurinic/apyrimidinic (AP) endonuclease activities
